Pathway: Cyanoamino acid metabolism - Chromohalobacter israelensis
KEGG pathway csa00460
Organism: Chromohalobacter israelensis (Prokaryotes > Bacteria > other Gammaproteobacteria > Chromohalobacter)
Genes are placed on KEGG's reference pathway by orthology. The organism may not use every step.
Class: Metabolism > Metabolism of other amino acids

## Reactions
L-Asparagine => L-Aspartate. L-Asparagine + H2O <=> L-Aspartate + Ammonia (R00485, EC 3.5.1.1). Catalysed by L-asparaginase: Csal_2037.
3-Cyano-L-alanine => gamma-Glutamyl-beta-cyanoalanine. 3-Cyano-L-alanine + L-Glutamate <=> gamma-Glutamyl-beta-cyanoalanine + H2O (R03970, EC 2.3.2.2). Catalysed by gamma-glutamyltranspeptidase / glutathione hydrolase: Csal_1740, Csal_2329.
3-Aminopropiononitrile => gamma-Glutamyl-beta-aminopropiononitrile. 3-Aminopropiononitrile + L-Glutamate <=> gamma-Glutamyl-beta-aminopropiononitrile + H2O (R03971, EC 2.3.2.2). Catalysed by gamma-glutamyltranspeptidase / glutathione hydrolase: Csal_1740, Csal_2329.
Glycine <=> L-Serine. 5,10-Methylenetetrahydrofolate + Glycine + H2O <=> Tetrahydrofolate + L-Serine (R00945, EC 2.1.2.1). Catalysed by glycine hydroxymethyltransferase: Csal_2617.
